AMP biosynthesis via de novo pathway in Amycolatopsis pithecellobii

Class: Purine metabolism. Proteins placed by automatic annotation (unreviewed entries).

Sub-pathway: AMP from IMP
Step 1 of 2: adenylosuccinate synthase (EC 6.3.4.4). Genes: purA (GKO32_27485, A0A6N7Z844)
  IMP + L-aspartate + GTP = N(6)-(1,2-dicarboxyethyl)-AMP + GDP + phosphate + 2 H(+) [RHEA:15753]
Step 2 of 2: adenylosuccinate lyase (EC 4.3.2.2). Genes: GKO32_29290 (A0A6N7Z6B7)
  N(6)-(1,2-dicarboxyethyl)-AMP = fumarate + AMP [RHEA:16853]
  (2S)-2-[5-amino-1-(5-phospho-beta-D-ribosyl)imidazole-4-carboxamido]succinate = 5-amino-1-(5-phospho-beta-D-ribosyl)imidazole-4-carboxamide + fumarate [RHEA:23920]
